Phospholipid metabolism in Vibrio brasiliensis LMG 20546

Class: Lipid metabolism. Proteins placed by automatic annotation (unreviewed entries).

Member: acyl phosphate:glycerol-3-phosphate acyltransferase (EC 2.3.1.275). Genes: plsY (VIBR0546_05254, E8LVL0)
  an acyl phosphate + sn-glycerol 3-phosphate = a 1-acyl-sn-glycero-3-phosphate + phosphate [RHEA:34075]
Member: phosphate acyltransferase (EC 2.3.1.274). Genes: plsX (VIBR0546_04387, E8LR00)
  a fatty acyl-[ACP] + phosphate = an acyl phosphate + holo-[ACP] [RHEA:42292]
